indole-3-acetate inactivation VIII

Organism: Corchorus capsularis
Source: CcapsularisCyc enzyme list, placed on PMN pathways by enzyme name (computationally predicted pathway/genome database)

Steps:
1. (indol-3-yl)acetate + L-phenylalanine + ATP => H+ + indole-3-acetyl-phenylalanine + AMP + diphosphate (EC 6.3; RXN-9084)
   enzyme: indole-3-acetyl-phenylalanine synthetase, encoded by CCACVL1_11419, CCACVL1_16048, CCACVL1_22266, CCACVL1_26460, CCACVL1_10658
2. (indol-3-yl)acetate + L-valine + ATP => H+ + indole-3-acetyl-valine + AMP + diphosphate (EC 6.3; RXN-9083)
   enzyme: indole-3-acetyl-valine synthetase, encoded by CCACVL1_11419, CCACVL1_26460, CCACVL1_10658
3. (indol-3-yl)acetate + L-glutamine + ATP => H+ + indole-3-acetyl-glutamine + AMP + diphosphate (EC 6.3; RXN-2948)
   enzyme: indole-3-acetyl-glutamine synthetase, encoded by CCACVL1_11419, CCACVL1_16048, CCACVL1_22266, CCACVL1_10658
   follows step 1
4. (indol-3-yl)acetate + L-glutamate + ATP => H+ + indole-3-acetyl-glutamate + AMP + diphosphate (EC 6.3; RXN-2947)
   enzyme: indole-3-acetyl-glutamate synthetase, encoded by CCACVL1_11419, CCACVL1_16048, CCACVL1_22266, CCACVL1_26460, CCACVL1_10658
   follows step 1, 2
5. (indol-3-yl)acetate + L-aspartate + ATP => H+ + indole-3-acetyl-L-aspartate + AMP + diphosphate (EC 6.3; RXN-2946)
   enzyme: indole-3-acetyl-aspartate synthetase, encoded by CCACVL1_11419, CCACVL1_16048, CCACVL1_22266, CCACVL1_26460, CCACVL1_10658
   follows step 1, 2, 3
6. (indol-3-yl)acetate + L-alanine + ATP => H+ + indole-3-acetyl-L-alanine + AMP + diphosphate (EC 6.3; RXN-2944)
   enzyme: indole-3-acetyl-alanine synthetase, encoded by CCACVL1_11419, CCACVL1_16048, CCACVL1_22266, CCACVL1_10658
   follows step 1, 2, 3, 4
7. (indol-3-yl)acetate + L-leucine + ATP => H+ + indole-3-acetyl-L-leucine + diphosphate + AMP (EC 6.3; RXN-2945)
   no enzyme is linked to this step in the database
   follows step 1, 2, 3, 4, 5

Genes (5): CCACVL1_11419, CCACVL1_16048, CCACVL1_22266, CCACVL1_26460, CCACVL1_10658

Identifier: PWY-6219
Synonyms: IAA-amino acid conjugate biosynthesis; indole-3-acetyl-amino acid conjugate biosynthesis; IAA-amide conjugate biosynthesis
Pathway class: Indole-3-acetate Inactivation
Evidence in the reference record: experimental
References: PMID 15659623

Summary (from the reference record of this pathway):
Indole-3-acetic acid (IAA), a prevalent form of auxin, is an important phytohormone that affects many aspects of plant development throughout the whole plant life cycle. IAA also plays a crucial role in allowing plants to respond to the biotic and abiotic stimuli they encounter [PMID 15749753]. IAA is subject to a number of biochemical modifications that regulate its activity and allow plants to fine tune their levels of active auxin [PMID 15749753]. IAA can be conjugated to a number of amino acids through the activity of enzymes with structural similarity to the firefly luciferase family of adenylate forming enzymes [PMID 15659623]. Some of these amino acid modifications can be reversed through the activity of amido hydrolases [PMID 7792259, 10072397], suggesting that some compounds, such as IAA-alanine and IAA-leucine, are storage forms of auxin that can be metabolized to contribute to the pool of free auxin [PMID 15659623]. Other IAA-amino acid conjugates, such as IAA-aspartate, are targeted for further breakdown ([PMID 9733548] (see indole-3-acetate degradation IV) and act as intermediates in IAA catabolic pathways. Given the importance of auxin homeostatic maintenance, the transcripts encoding several IAA-amido synthetases are up-regulated in response to applications of free auxin (rev in [PMID 15659623]). Together with an array of other IAA-based modification pathways (see superpathway of indole-3-acetate conjugate biosynthesis), IAA-amino acid conjugation appears to play a vital role in regulating the active levels of a potent phytohormone.
